# Histidine metabolism - Bradyrhizobium commune
KEGG pathway bcou00340
Organism: Bradyrhizobium commune (Prokaryotes > Bacteria > Alphaproteobacteria > Bradyrhizobium)
The steps and any description are KEGG's general ones. This genome's genes are matched to them by orthology.
Class: Metabolism > Amino acid metabolism

Histidine biosynthesis, PRPP => histidine (module M00026, complete in this genome):
1. 5-Phospho-alpha-D-ribose 1-diphosphate <=> 1-(5-Phospho-D-ribosyl)-ATP. 1-(5-Phospho-D-ribosyl)-ATP + Diphosphate <=> ATP + 5-Phospho-alpha-D-ribose 1-diphosphate (R01071, EC 2.4.2.17). Catalysed by ATP phosphoribosyltransferase: IC761_31800; ATP phosphoribosyltransferase regulatory subunit: IC761_31795.
2. 1-(5-Phospho-D-ribosyl)-ATP => Phosphoribosyl-AMP. 1-(5-Phospho-D-ribosyl)-ATP + H2O <=> Phosphoribosyl-AMP + Diphosphate (R04035, EC 3.6.1.31). Catalysed by phosphoribosyl-ATP pyrophosphohydrolase: IC761_00920, hisE (IC761_04870).
3. Phosphoribosyl-AMP => 5-(5-Phospho-D-ribosylaminoformimino)-1-(5-phosphoribosyl)-imidazole-4-carboxamide. Phosphoribosyl-AMP + H2O <=> 5-(5-Phospho-D-ribosylaminoformimino)-1-(5-phosphoribosyl)-imidazole-4-carboxamide (R04037, EC 3.5.4.19). Catalysed by phosphoribosyl-AMP cyclohydrolase: hisI (IC761_14085).
4. 5-(5-Phospho-D-ribosylaminoformimino)-1-(5-phosphoribosyl)-imidazole-4-carboxamide <=> N-(5'-Phospho-D-1'-ribulosylformimino)-5-amino-1-(5''-phospho-D-ribosyl)-4-imidazolecarboxamide (R04640, EC 5.3.1.16). Catalysed by phosphoribosylformimino-5-aminoimidazole carboxamide ribotide isomerase: hisA (IC761_00930).
5. N-(5'-Phospho-D-1'-ribulosylformimino)-5-amino-1-(5''-phospho-D-ribosyl)-4-imidazolecarboxamide => D-erythro-1-(Imidazol-4-yl)glycerol 3-phosphate. N-(5'-Phospho-D-1'-ribulosylformimino)-5-amino-1-(5''-phospho-D-ribosyl)-4-imidazolecarboxamide + L-Glutamine <=> D-erythro-1-(Imidazol-4-yl)glycerol 3-phosphate + 1-(5'-Phosphoribosyl)-5-amino-4-imidazolecarboxamide + L-Glutamate (R04558, EC 4.3.2.10). Catalysed by imidazole glycerol-phosphate synthase subunit HisF: hisF (IC761_00925); imidazole glycerol-phosphate synthase subunit HisH: hisH (IC761_00935).
6. D-erythro-1-(Imidazol-4-yl)glycerol 3-phosphate => 3-(Imidazol-4-yl)-2-oxopropyl phosphate. D-erythro-1-(Imidazol-4-yl)glycerol 3-phosphate <=> 3-(Imidazol-4-yl)-2-oxopropyl phosphate + H2O (R03457, EC 4.2.1.19). Catalysed by imidazoleglycerol-phosphate dehydratase: hisB (IC761_00945).
7. 3-(Imidazol-4-yl)-2-oxopropyl phosphate <=> L-Histidinol phosphate. L-Histidinol phosphate + 2-Oxoglutarate <=> 3-(Imidazol-4-yl)-2-oxopropyl phosphate + L-Glutamate (R03243, EC 2.6.1.9). Catalysed by histidinol-phosphate aminotransferase: IC761_32950.
8. L-Histidinol phosphate => L-Histidinol. L-Histidinol phosphate + H2O <=> L-Histidinol + Orthophosphate (R03013, EC 3.1.3.15). Catalysed by histidinol-phosphatase: hisN (IC761_32440), IC761_30505.
9. L-Histidinol => L-Histidinal. L-Histidinol + NAD+ <=> L-Histidinal + NADH + H+ (R03012, EC 1.1.1.23). Catalysed by histidinol dehydrogenase: hisD (IC761_04560).
10. L-Histidinal => L-Histidine. L-Histidinal + H2O + NAD+ <=> L-Histidine + NADH + H+ (R01163, EC 1.1.1.23). Catalysed by histidinol dehydrogenase: hisD.

Histidine degradation, histidine => N-formiminoglutamate => glutamate (module M00045, partly present):
1. L-Histidine => Urocanate. L-Histidine <=> Urocanate + Ammonia (R01168, EC 4.3.1.3). Catalysed by histidine ammonia-lyase: hutH (IC761_10335).
2. Urocanate => 4-Imidazolone-5-propanoate. 4-Imidazolone-5-propanoate <=> Urocanate + H2O (R02914, EC 4.2.1.49). Catalysed by urocanate hydratase: IC761_10340.
3. 4-Imidazolone-5-propanoate => N-Formimino-L-glutamate. 4-Imidazolone-5-propanoate + H2O <=> N-Formimino-L-glutamate (R02288, EC 3.5.2.7). Catalysed by imidazolonepropionase: IC761_10330.
4. N-Formimino-L-glutamate => N-Formyl-L-glutamate. N-Formimino-L-glutamate + H2O <=> N-Formyl-L-glutamate + Ammonia (R02286, EC 3.5.3.13). Catalysed by formimidoylglutamate deiminase: IC761_10325.
5. N-Formyl-L-glutamate => L-Glutamate. Reaction R00525. No gene is listed for this step.

Further reactions:
- L-Histidine => Hercynine. L-Histidine + 3 S-Adenosyl-L-methionine + H+ <=> Hercynine + 3 S-Adenosyl-L-homocysteine (R01169, EC 2.1.1.44). Catalysed by L-histidine Nalpha-methyltransferase: egtD (IC761_13030).
- Imidazole-4-acetaldehyde => Imidazole-4-acetate. Imidazole-4-acetaldehyde + NAD+ + H2O <=> Imidazole-4-acetate + NADH + H+ (R04065, EC 1.2.1.3). Catalysed by aldehyde dehydrogenase (NAD+): IC761_25245, IC761_32220, IC761_22250.
- N-Methylhistamine => Methylimidazole acetaldehyde. N-Methylhistamine + H2O + Oxygen <=> Methylimidazole acetaldehyde + Ammonia + Hydrogen peroxide (R04674, EC 1.4.3.4). Catalysed by monoamine oxidase: IC761_01465.

Modules complete in this genome:
- Histidine biosynthesis, PRPP => histidine (M00026)
